EMBL GEMs Virgibacillus pantothenticus DSM 26: Cofactor and Prosthetic Group Biosynthesis
Organism: Virgibacillus pantothenticus DSM 26
79 reactions and 75 genes.
The model file names no subsystems; reactions are grouped by the subsystem or pathway that their identifiers have in BiGG, VMH, KEGG or MetaCyc, so a group may be only a fragment of its pathway.

1. 4-amino-4-deoxychorismate synthase (ADCS), EC 2.6.1.85
   Chorismate + L-Glutamine -> 4-amino-4-deoxychorismate + L-Glutamate  (cytosol)
   Genes: pabB [WP_050352502_1]

2. 4-aminobenzoate synthase (ADCL), EC 4.1.3.38
   4-amino-4-deoxychorismate -> 4-Aminobenzoate + H+ + Pyruvate  (cytosol)
   Genes: pabB [WP_050352502_1] or mltG [WP_050353155_1]

3. Dihydrofolate synthase (DHFS), EC 6.3.2.17
   ATP + Dihydropteroate + L-Glutamate -> ADP + 7,8-Dihydrofolate + H+ + Phosphate  (cytosol)
   Genes: KBP50_RS07165 [WP_072742350_1]

4. Dihydrofolate reductase (DHFR), EC 1.5.1.3
   7,8-Dihydrofolate + H+ + NADPH <-> NADP+ + 5,6,7,8-Tetrahydrofolate  (cytosol)
   Genes: KBP50_RS08910 [WP_050352898_1]

5. Glutamyl-tRNA synthetase (GLUTRS), EC 6.1.1.24
   ATP + L-Glutamate + TRNA (Glu) -> AMP + L-Glutamyl-tRNA(Glu) + Diphosphate  (cytosol)
   Genes: gltX [WP_050349657_1]

6. Glutamyl-tRNA reductase (GLUTRR), EC 1.2.1.70
   L-Glutamyl-tRNA(Glu) + H+ + NADPH -> L-Glutamate 1-semialdehyde + NADP+ + TRNA (Glu)  (cytosol)
   Genes: hemA [WP_050353218_1]

7. Glutamate-1-semialdehyde aminotransferase (G1SAT), EC 5.4.3.8
   L-Glutamate 1-semialdehyde <-> 5-Amino-4-oxopentanoate  (cytosol)
   Genes: KBP50_RS03520 [WP_050350013_1] or hemL [WP_050353213_1]

8. Porphobilinogen synthase (PPBNGS), EC 4.2.1.24
   2 5-Amino-4-oxopentanoate -> H+ + 2 H2O + Porphobilinogen  (cytosol)
   Genes: hemB [WP_050353214_1]

9. Hydroxymethylbilane synthase (HMBS), EC 4.3.1.8
   H2O + 4 Porphobilinogen -> Hydroxymethylbilane + 4 Ammonium  (cytosol)
   Genes: hemC [WP_050353216_1]

10. Uroporphyrinogen-III synthase (UPP3S), EC 4.2.1.75
   Hydroxymethylbilane -> H2O + Uroporphyrinogen III  (cytosol)
   Genes: KBP50_RS07115 [WP_050353215_1]

11. Uroporphyrinogen decarboxylase (uroporphyrinogen III) (UPPDC1), EC 4.1.1.37
   4 H+ + Uroporphyrinogen III -> 4 CO2 + Coproporphyrinogen III  (cytosol)
   Genes: hemE [WP_050350267_1]

12. Coproporphyrinogen oxidase (O2 required) (CPPPGO), EC 1.3.3.3
   Coproporphyrinogen III + 2 H+ + O2 -> 2 CO2 + 2 H2O + Protoporphyrinogen IX  (cytosol)
   Genes: hemW [WP_050353118_1]

13. Protoporphyrinogen oxidase (aerobic) (PPPGO), EC 1.3.3.4
   1.5 O2 + Protoporphyrinogen IX -> 3 H2O + Protoporphyrin  (cytosol)
   Genes: hemY [WP_050350269_1] or WP_082240886.1

14. Ferrochelatase (FCLT), EC 4.99.1.1
   Fe2+ + Protoporphyrin -> 2 H+ + Protoheme  (cytosol)
   Genes: WP_082240880.1

15. S-adenosylmethione:2-demthylmenaquinole methyltransferase (menaquinone 8) (AMMQLT8), EC 2.1.1.163
   2-Demethylmenaquinol 8 + S-Adenosyl-L-methionine -> S-Adenosyl-L-homocysteine + H+ + Menaquinol 8  (cytosol)
   Genes: WP_050353534.1

16. 5-amino-6-(5-phosphoribosylamino)uracil reductase (APRAUR), EC 1.1.1.193
   5-Amino-6-(5'-phosphoribosylamino)uracil + H+ + NADPH -> 5-Amino-6-(5'-phosphoribitylamino)uracil + NADP+  (cytosol)
   Genes: ribD [WP_050351504_1]

17. Pyrimidine phosphatase (PMDPHT), EC 3.1.3.-
   5-Amino-6-(5'-phosphoribitylamino)uracil + H2O -> 4-(1-D-Ribitylamino)-5-aminouracil + Phosphate  (cytosol)

18. Riboflavin synthase (RBFSa), EC 2.5.1.78
   4-(1-D-Ribitylamino)-5-aminouracil + 3,4-dihydroxy-2-butanone 4-phosphate -> 6,7-Dimethyl-8-(1-D-ribityl)lumazine + 2 H2O + Phosphate  (cytosol)
   Genes: WP_050351611.1 and WP_082240911.1

19. Riboflavin synthase (RBFSb), EC 2.5.1.9
   2 6,7-Dimethyl-8-(1-D-ribityl)lumazine -> 4-(1-D-Ribitylamino)-5-aminouracil + Riboflavin  (cytosol)
   Genes: WP_050351611.1 or (WP_050351611.1 and WP_082240911.1)

20. Riboflavin kinase (RBFK), EC 2.7.1.26
   ATP + Riboflavin -> ADP + FMN + H+  (cytosol)
   Genes: KBP50_RS09555 [WP_050352783_1]

21. FMN adenylyltransferase (FMNAT), EC 2.7.7.2
   ATP + FMN + H+ -> FAD + Diphosphate  (cytosol)
   Genes: KBP50_RS09555 [WP_050352783_1]

22. FMN reductase (FMNRx), EC 1.5.1.42
   FMN + H+ + NADH -> Reduced FMN + NAD+  (cytosol)
   Genes: KBP50_RS00295 [WP_050350531_1]

23. Aspartate 1-decarboxylase (ASP1DC), EC 4.1.1.15
   L-Aspartate + H+ -> Beta-Alanine + CO2  (cytosol)
   Genes: tdc [WP_050351666_1]

24. Pantothenate synthase (PANTS), EC 6.3.2.1
   Beta-Alanine + ATP + (R)-Pantoate -> AMP + H+ + (R)-Pantothenate + Diphosphate  (cytosol)
   Genes: WP_050353424.1

25. Pantothenate kinase (PNTK), EC 2.7.1.33
   ATP + (R)-Pantothenate -> D-4'-Phosphopantothenate + ADP + H+  (cytosol)
   Genes: KBP50_RS00620 [WP_050350467_1]

26. Phosphopantothenate-cysteine ligase (PPNCL2), EC 6.3.2.5
   D-4'-Phosphopantothenate + CTP + L-Cysteine -> N-((R)-4-Phosphopantothenoyl)-L-cysteine + CMP + H+ + Diphosphate  (cytosol)
   Genes: KBP50_RS04710 [WP_050350231_1]

27. Phosphopantothenoylcysteine decarboxylase (PPCDC), EC 4.1.1.36
   N-((R)-4-Phosphopantothenoyl)-L-cysteine + H+ -> CO2 + Pantetheine 4'-phosphate  (cytosol)
   Genes: KBP50_RS04710 [WP_050350231_1] or coaBC [WP_050352685_1]

28. Pantetheine-phosphate adenylyltransferase (PTPATi), EC 2.7.7.3
   ATP + H+ + Pantetheine 4'-phosphate -> Dephospho-CoA + Diphosphate  (cytosol)
   Genes: coaD [WP_050352636_1]

29. Dephospho-CoA kinase (DPCOAK), EC 2.7.1.24
   ATP + Dephospho-CoA -> ADP + CoA + H+  (cytosol)
   Genes: coaE [WP_050353346_1]

30. L-aspartate oxidase (ASPO6), EC 1.4.3.16
   L-Aspartate + O2 -> H+ + Hydrogen peroxide + Iminoaspartate  (cytosol)
   Genes: WP_076361982.1

31. Quinolinate synthase (QULNS), EC 2.5.1.72
   Dihydroxyacetone phosphate + Iminoaspartate -> 2 H2O + Phosphate + Quinolinate  (cytosol)
   Genes: nadA [WP_050351441_1]

32. Nicotinate-nucleotide diphosphorylase (carboxylating) (NNDPR), EC 2.4.2.19
   2 H+ + 5-Phospho-alpha-D-ribose 1-diphosphate + Quinolinate -> CO2 + Nicotinate D-ribonucleotide + Diphosphate  (cytosol)
   Genes: nadC [WP_050353437_1]

33. Biotin synthase (BTS3r), EC 2.8.1.6
   Dethiobiotin + 2 Sulfur <-> Biotin + Hydrogen sulfide  (cytosol)

34. Cyclic pyranopterin monophosphate synthase (CPMPS), EC 4.1.99.18
   GTP + H2O -> Cyclic pyranopterin monophosphate + Diphosphate  (cytosol)
   Genes: (moaA [WP_050349817_1] and moaC [WP_050349822_1]) or (moaC [WP_050349822_1] and moaA [WP_050349828_1])

35. Molybdopterin synthase (MPTS)
   Cyclic pyranopterin monophosphate + Cu2+ + 2 MoaD Protein with thiocarboxylate -> 5 H+ + 2 MoaD Protein with carboxylate + Molybdopterin  (cytosol)
   Genes: moaD [WP_050349818_1] and WP_050353243.1

36. Molybdopterin synthase sulfurylase (MPTSS)
   ATP + H+ + MoaD Protein with carboxylate -> MoaD Protein with bound AMP + Diphosphate  (cytosol)
   Genes: KBP50_RS17730 [WP_050351741_1]

37. MoaD sulfuration (nadh, assumed) (MOADSUx)
   IscS with bound sulfur + MoaD Protein with bound AMP + NADH -> AMP + IscS sulfur acceptor protein + MoaD Protein with thiocarboxylate + NAD+  (cytosol)
   Genes: moaD [WP_050349818_1] and KBP50_RS07390 [WP_050353164_1]

38. ISC Cysteine desulfuration (ICYSDS)
   L-Cysteine + IscS sulfur acceptor protein -> L-Alanine + IscS with bound sulfur  (cytosol)
   Genes: KBP50_RS07390 [WP_050353164_1]

39. Molybdopterin adenylyltransferase (MPTAT), EC 2.7.7.75
   ATP + H+ + Molybdopterin -> Adenylated molybdopterin + Diphosphate  (cytosol)
   Genes: KBP50_RS02430 [WP_050350036_1]

40. Bis-molybdenum cofactor synthase (BMOCOS)
   Molybdenum cofactor + Adenylated molybdopterin -> AMP + Bis-molybdenum cofactor + Cu2+  (cytosol)
   Genes: KBP50_RS06935 [WP_050353245_1]

41. Bis-molybdopterin guanine dinucleotide synthase (single GDP) (BMOGDS1)
   Bis-molybdenum cofactor + GTP + H+ -> Bis-molybdopterin mono-guanine dinucleotide + Diphosphate  (cytosol)
   Genes: mobB [WP_050353244_1]

42. Bis-molybdopterin guanine dinucleotide synthase (BMOGDS2)
   Bis-molybdopterin mono-guanine dinucleotide + GTP + H+ -> Bis-molybdopterin guanine dinucleotide + Diphosphate  (cytosol)
   Genes: mobB [WP_050353244_1]

43. Molybdenum cofactor synthase (MOCOS)
   2 H+ + Molybdate + Adenylated molybdopterin -> AMP + Cu2+ + H2O + Molybdenum cofactor  (cytosol)
   Genes: KBP50_RS06935 [WP_050353245_1]

44. 3,4-Dihydroxy-2-butanone-4-phosphate synthase (DB4PS), EC 4.1.99.12
   D-Ribulose 5-phosphate -> 3,4-dihydroxy-2-butanone 4-phosphate + Formate + H+  (cytosol)
   Genes: KBP50_RS16330 [WP_050351503_1] or WP_050351612.1

45. Glutathione oxidoreductase (GTHOr), EC 1.8.1.7
   Oxidized glutathione + H+ + NADPH <-> 2 Reduced glutathione + NADP+  (cytosol)

46. GTP cyclohydrolase I (GTPCI), EC 3.5.4.16
   GTP + H2O -> 2-Amino-4-hydroxy-6-(erythro-1,2,3-trihydroxypropyl)dihydropteridine triphosphate + Formate + H+  (cytosol)
   Genes: folE2 [WP_050352854_1]

47. Dihydroneopterin triphosphate pyrophosphatase (DNTPPA), EC 3.6.1.67
   2-Amino-4-hydroxy-6-(erythro-1,2,3-trihydroxypropyl)dihydropteridine triphosphate + H2O -> Dihydroneopterin monophosphate + H+ + Diphosphate  (cytosol)
   Genes: KBP50_RS08505 [WP_050352972_1] or KBP50_RS02965 [WP_082240837_1]

48. Dihydroneopterin monophosphate dephosphorylase (DNMPPA), EC 3.6.1.-
   Dihydroneopterin monophosphate + H2O -> Dihydroneopterin + Phosphate  (cytosol)
   Genes: WP_050352348.1 or KBP50_RS10705 [WP_050352566_1] or KBP50_RS08505 [WP_050352972_1] or KBP50_RS02965 [WP_082240837_1]

49. GTP diphosphokinase (GTPDPK), EC 2.7.6.5
   ATP + GTP -> AMP + Guanosine 3'-diphosphate 5'-triphosphate + H+  (cytosol)
   Genes: yjbM [WP_050350318_1] or KBP50_RS15540 [WP_050351364_1] or KBP50_RS07340 [WP_050353172_1]

50. Guanosine 3'-diphosphate 5'-triphosphate 3'-diphosphatase (GDPTPDP), EC 3.1.7.2
   Guanosine 3'-diphosphate 5'-triphosphate + H2O -> GTP + Diphosphate  (cytosol)

51. Hydroxyethylthiazole kinase (HETZK), EC 2.7.1.50
   4-Methyl-5-(2-hydroxyethyl)-thiazole + ATP -> 4-Methyl-5-(2-phosphoethyl)-thiazole + ADP + H+  (cytosol)
   Genes: thiM [WP_050351454_1]

52. Thiamine-phosphate diphosphorylase (TMPPP), EC 2.5.1.3
   2-Methyl-4-amino-5-hydroxymethylpyrimidine diphosphate + 4-Methyl-5-(2-phosphoethyl)-thiazole + H+ -> Diphosphate + Thiamin monophosphate  (cytosol)
   Genes: thiD [WP_050351453_1] or WP_050351455.1 or WP_082240941.1

53. Thiamine-phosphate kinase (TMPK), EC 2.7.4.16
   ATP + Thiamin monophosphate -> ADP + Thiamine diphosphate  (cytosol)
   Genes: thiL [WP_050353574_1]

54. Hydroxymethylpyrimidine kinase (ATP) (HMPK1), EC 2.7.1.49
   4-Amino-5-hydroxymethyl-2-methylpyrimidine + ATP -> 4-Amino-2-methyl-5-phosphomethylpyrimidine + ADP + H+  (cytosol)
   Genes: thiD [WP_050351453_1] or pdxK [WP_050351512_1]

55. Phosphomethylpyrimidine kinase (PMPK), EC 2.7.4.7
   4-Amino-2-methyl-5-phosphomethylpyrimidine + ATP -> 2-Methyl-4-amino-5-hydroxymethylpyrimidine diphosphate + ADP  (cytosol)
   Genes: thiD [WP_050351453_1] or pdxK [WP_050351512_1]

56. 2-Methyl-4-amino-5-hydroxymethylpyrimidine diphosphatase (2MAHMP)
   2-Methyl-4-amino-5-hydroxymethylpyrimidine diphosphate + H2O -> 4-Amino-2-methyl-5-phosphomethylpyrimidine + H+ + Phosphate  (cytosol)
   Genes: KBP50_RS13010 [WP_050352174_1]

57. Isochorismate synthase (ICHORS), EC 5.4.4.2
   Chorismate <-> Isochorismate  (cytosol)
   Genes: KBP50_RS05730 [WP_050350407_1]

58. Isopentenyl-diphosphate D-isomerase (IPDDI), EC 5.3.3.2
   Isopentenyl diphosphate <-> Dimethylallyl diphosphate  (cytosol)
   Genes: fni [WP_050351362_1]

59. Dimethylallyltranstransferase (DMATT), EC 2.5.1.1
   Dimethylallyl diphosphate + Isopentenyl diphosphate -> Geranyl diphosphate + Diphosphate  (cytosol)
   Genes: WP_050353550.1

60. Geranyltranstransferase (GRTT), EC 2.5.1.10
   Geranyl diphosphate + Isopentenyl diphosphate -> Farnesyl diphosphate + Diphosphate  (cytosol)
   Genes: WP_050353550.1

61. Octaprenyl pyrophosphate synthase (OCTDPS), EC 2.5.1.90
   Farnesyl diphosphate + 5 Isopentenyl diphosphate -> All-trans-Octaprenyl diphosphate + 5 Diphosphate  (cytosol)

62. 1,4-dihydroxy-2-naphthoate octaprenyltransferase (DHNAOT)
   1,4-Dihydroxy-2-naphthoate + All-trans-Octaprenyl diphosphate -> 2-Demethylmenaquinone 8 + CO2 + H+ + Diphosphate  (cytosol)

63. S-adenosylmethione:2-demethylmenaquinone methyltransferase (AMMQT8_2)
   2-Demethylmenaquinone 8 + S-Adenosyl-L-methionine -> S-Adenosyl-L-homocysteine + H+ + Menaquinone 8  (cytosol)
   Genes: WP_050353534.1

64. Undecaprenyl diphosphate synthase (UDCPDPS), EC 2.5.1, 2.5.1.31, 2.5.1.
   Farnesyl diphosphate + 8 Isopentenyl diphosphate -> 8 Diphosphate + Undecaprenyl diphosphate  (cytosol)

65. 3-methyl-2-oxobutanoate hydroxymethyltransferase (MOHMT), EC 2.1.2.11
   3-Methyl-2-oxobutanoate + H2O + 5,10-Methylenetetrahydrofolate -> 2-Dehydropantoate + 5,6,7,8-Tetrahydrofolate  (cytosol)
   Genes: WP_072741912.1 or WP_076362061.1

66. 2-dehydropantoate 2-reductase (DPR), EC 1.1.1.169
   2-Dehydropantoate + H+ + NADPH -> NADP+ + (R)-Pantoate  (cytosol)
   Genes: KBP50_RS15340 [WP_050351327_1] or ilvC [WP_050352128_1]

67. NAD diphosphatase (NADDP), EC 3.6.1.9
   H2O + NAD+ -> AMP + 2 H+ + NMN  (cytosol)
   Genes: ligA [WP_050351695_1]

68. Nicotinamide-nucleotide adenylyltransferase (NMNAT), EC 2.7.7.18
   ATP + H+ + NMN -> NAD+ + Diphosphate  (cytosol)
   Genes: WP_050352348.1 or KBP50_RS07590 [WP_050353130_1]

69. NAD kinase (NADK), EC 2.7.1.23
   ATP + NAD+ -> ADP + H+ + NADP+  (cytosol)
   Genes: KBP50_RS05210 [WP_050350319_1]

70. NAD synthase (nh3) (NADS1), EC 6.3.1.5
   ATP + Deamino-NAD+ + Ammonium -> AMP + H+ + NAD+ + Diphosphate  (cytosol)
   Genes: nadE [WP_050353559_1]

71. Nicotinamidase (NNAM), EC 3.5.1.19
   H2O + Nicotinamide -> Nicotinate + Ammonium  (cytosol)
   Genes: KBP50_RS15310 [WP_050351322_1]

72. O-succinylbenzoate-CoA synthase (SUCBZS), EC 4.2.1.113
   2-Succinyl-6-hydroxy-2,4-cyclohexadiene-1-carboxylate -> H2O + O-Succinylbenzoate  (cytosol)
   Genes: menC [WP_050353486_1]

73. O-succinylbenzoate-CoA ligase (SUCBZL), EC 6.2.1.26
   ATP + CoA + O-Succinylbenzoate -> AMP + Diphosphate + O-Succinylbenzoyl-CoA  (cytosol)
   Genes: KBP50_RS05750 [WP_050350411_1]

74. 1,4-dihydroxy-2-napthoyl-CoA synthase (DHNCOAS)
   H+ + O-Succinylbenzoyl-CoA -> 1,4-dihydroxy-2-napthoyl-CoA + H2O  (cytosol)

75. 1,4-dihydroxy-2-napthoyl-CoA thioesterase (DHNCOAT)
   1,4-dihydroxy-2-napthoyl-CoA + H2O -> CoA + 1,4-Dihydroxy-2-naphthoate + H+  (cytosol)
   Genes: KBP50_RS09185 [WP_076361892_1]

76. D-alanine transaminase (ALATA_D2)
   D-Alanine + Pyridoxal 5'-phosphate -> Pyridoxamine 5'-phosphate + Pyruvate  (cytosol)

77. Pyridoxamine 5'-phosphate oxidase (PYAM5PO), EC 1.4.3.5
   H2O + O2 + Pyridoxamine 5'-phosphate -> Hydrogen peroxide + Ammonium + Pyridoxal 5'-phosphate  (cytosol)
   Genes: KBP50_RS18900 [WP_050351131_1]

78. Pyridoxal 5-phosphate phosphatase (PYDXPP), EC 3.1.3.74
   H2O + Pyridoxal 5'-phosphate -> Phosphate + Pyridoxal  (cytosol)
   Genes: KBP50_RS05070 [WP_050350294_1] or KBP50_RS13010 [WP_050352174_1]

79. Pyridoxal kinase (PYDXK), EC 2.7.1.35
   ATP + Pyridoxal -> ADP + H+ + Pyridoxal 5'-phosphate  (cytosol)

Genes: KBP50_RS13010, pabB, mltG, WP_050353534.1, ribD, tdc, WP_076361982.1, KBP50_RS06935, mobB, moaA, moaC, hemW, KBP50_RS16330, WP_050351612.1, KBP50_RS08910, KBP50_RS07165, KBP50_RS09185, WP_050353550.1, WP_050352348.1, KBP50_RS10705, KBP50_RS08505, KBP50_RS02965, coaE, KBP50_RS15340, ilvC, WP_082240880.1, KBP50_RS09555, KBP50_RS00295, KBP50_RS03520, hemL, hemA, gltX, folE2, yjbM, KBP50_RS15540, KBP50_RS07340, thiM, hemC, thiD, pdxK, KBP50_RS05730, KBP50_RS07390, fni, moaD, WP_072741912.1, WP_076362061.1, KBP50_RS02430, WP_050353243.1, KBP50_RS17730, ligA, KBP50_RS05210, nadE, KBP50_RS07590, KBP50_RS15310, nadC, WP_050353424.1, KBP50_RS00620, hemB, KBP50_RS04710, coaBC, hemY, WP_082240886.1, coaD, KBP50_RS18900, KBP50_RS05070, nadA, WP_050351611.1, WP_082240911.1, KBP50_RS05750, menC, thiL, WP_050351455.1, WP_082240941.1, KBP50_RS07115, hemE